Organism: Rattus norvegicus (translated from human by orthology)
Evidence: text mining, prediction, high-throughput screens or automatic expansion of pathway diagrams; not curated as such by hand

Text-mined or predicted regulation:
A6HDD5 induces transcription of [this gene product] [ExTRI; PMID 19586889]
Jun (Transcription factor Jun) induces transcription of [this gene product] [ExTRI; PMID 21732343]
Zfp263 regulates transcription of [this gene product] [ENCODE-proximal, PAZAR, DoRothEA confidence D; PMID 19887448]
Transcription factors without a cited paper, each regulates transcription of [this gene product]: A0A8I5ZMQ8, Esr1, Rad21, Spi1, Zbtb7a [ENCODE-proximal]; A6KC47 [PAZAR, DoRothEA confidence D]

Target: Rhoc
Identifier: B2RYP0